Glycogen biosynthesis in Gloeobacter kilaueensis JS1

Class: Glycan biosynthesis. Proteins placed by automatic annotation (unreviewed entries).

Member: starch synthase (EC 2.4.1.21). Genes: glgA (GKIL_3976, U5QMJ0)
  [(1->4)-alpha-D-glucosyl](n) + ADP-alpha-D-glucose = [(1->4)-alpha-D-glucosyl](n+1) + ADP + H(+) [RHEA:18189]
Other members. Genes: glgC (GKIL_0023, U5QF00), glgB (GKIL_2789, U5QMY4)
